Organism: Chryseobacterium soli. Proteins placed by automatic annotation (unreviewed entries).

Sub-pathway: alpha-ribazole from 5,6-dimethylbenzimidazole
Step 1 of 2: nicotinate-nucleotide--dimethylbenzimidazole phosphoribosyltransferase (EC 2.4.2.21). Genes: IW15_09795 (A0A086A8N6)
  5,6-dimethylbenzimidazole + nicotinate beta-D-ribonucleotide = alpha-ribazole 5'-phosphate + nicotinate + H(+) [RHEA:11196]

Pathway: alpha-ribazole biosynthesis (nucleoside biosynthesis) in Chryseobacterium soli.
